Organism: Zostera marina
Source: MapMan bin assignment (PLAZA 5.0)

Subcomplex A (5):
Zosma01g29040, Zosma70g00130, Zosma02g06800, Zosma03g35390, Zosma03g06790

Subcomplex B (4):
Zosma01g04240, Zosma01g04830, Zosma04g06260, Zosma05g02320

Lumen subcomplex L (3):
Zosma03g24780, Zosma02g19420, Zosma02g03800

Electron donor-binding subcomplex E (4):
Zosma02g04460, Zosma02g25270, Zosma03g08420, Zosma03g25560

Assembly and maintenance (16):
Zosma06g18290, Zosma03g21510, Zosma03g32370, Zosma02g22760, Zosma03g29030, Zosma03g26570, Zosma04g21390, Zosma05g06560, Zosma03g20900, Zosma03g01930, Zosma04g16980, Zosma551g00020, Zosma06g30430, Zosma01g31990, Zosma03g23580, Zosma03g22700

MapMan bin: Photosynthesis > photophosphorylation > chlororespiration > NADH dehydrogenase-like (NDH) complex
Identifier: 1.1.8.1
Parent bin: Photosynthesis > photophosphorylation > chlororespiration
Child terms with annotated genes: Photosynthesis > photophosphorylation > chlororespiration > NADH dehydrogenase-like (NDH) complex > subcomplex A (5); Photosynthesis > photophosphorylation > chlororespiration > NADH dehydrogenase-like (NDH) complex > subcomplex B (4); Photosynthesis > photophosphorylation > chlororespiration > NADH dehydrogenase-like (NDH) complex > lumen subcomplex L (3); Photosynthesis > photophosphorylation > chlororespiration > NADH dehydrogenase-like (NDH) complex > electron donor-binding subcomplex E (4); Photosynthesis > photophosphorylation > chlororespiration > NADH dehydrogenase-like (NDH) complex > assembly and maintenance (16)
